MapMan bin: Nutrient uptake > phosphorus assimilation
Species: Vanilla planifolia
Database: MapMan bin assignment (PLAZA 5.0)
Identifier: 25.3
Parent bin: Nutrient uptake
Child terms with annotated genes: Nutrient uptake > phosphorus assimilation > phosphate signalling (5); Nutrient uptake > phosphorus assimilation > phosphate uptake (12); Nutrient uptake > phosphorus assimilation > phosphate homeostasis (4)

Nutrient uptake > phosphorus assimilation > phosphate signalling (5):
HPP92_000669, HPP92_005117, HPP92_008535, HPP92_018290, HPP92_026308

Nutrient uptake > phosphorus assimilation > phosphate uptake (12):
HPP92_002418, HPP92_002429, HPP92_002430, HPP92_004973, HPP92_005401, HPP92_011594, HPP92_014809, HPP92_018872, HPP92_022624, HPP92_025346, HPP92_025348, HPP92_025981

Nutrient uptake > phosphorus assimilation > phosphate homeostasis (4):
- HPP92_013931
- HPP92_019982
- HPP92_000410
- HPP92_014397
